Pathway: O-Antigen nucleotide sugar biosynthesis - Paraburkholderia pallida
KEGG pathway ppai00541
Organism: Paraburkholderia pallida (Prokaryotes > Bacteria > Betaproteobacteria > Paraburkholderia)
Genes are placed on KEGG's reference pathway by orthology. The organism may not use every step.
Class: Metabolism > Glycan biosynthesis and metabolism

ADP-LDmanHep biosynthesis, sedoheptulose-7P => ADP-LDmanHep (module M00064, complete in this genome)
1. Sedoheptulose 7-phosphate <=> D-glycero-beta-D-manno-Heptose 7-phosphate (R05645, EC 5.3.1.28). Catalysed by D-sedoheptulose 7-phosphate isomerase: E1956_02155.
2. D-glycero-beta-D-manno-Heptose 7-phosphate => D-glycero-beta-D-manno-Heptose 1,7-bisphosphate. ATP + D-glycero-beta-D-manno-Heptose 7-phosphate <=> ADP + D-glycero-beta-D-manno-Heptose 1,7-bisphosphate (R05646, EC 2.7.1.167). Catalysed by D-glycero-beta-D-manno-heptose-7-phosphate kinase: rfaE1 (E1956_07440).
3. D-glycero-beta-D-manno-Heptose 1,7-bisphosphate => D-glycero-beta-D-manno-Heptose 1-phosphate. D-glycero-beta-D-manno-Heptose 1,7-bisphosphate + H2O <=> D-glycero-beta-D-manno-Heptose 1-phosphate + Orthophosphate (R05647, EC 3.1.3.82). Catalysed by D-glycero-D-manno-heptose 1,7-bisphosphate phosphatase: gmhB (E1956_05630).
4. D-glycero-beta-D-manno-Heptose 1-phosphate => ADP-D-glycero-beta-D-manno-heptose. ATP + D-glycero-beta-D-manno-Heptose 1-phosphate <=> Diphosphate + ADP-D-glycero-beta-D-manno-heptose (R05644, EC 2.7.7.70). Catalysed by D-glycero-beta-D-manno-heptose 1-phosphate adenylyltransferase: rfaE2 (E1956_01765).
5. ADP-D-glycero-beta-D-manno-heptose <=> ADP-L-glycero-beta-D-manno-heptose (R05176, EC 5.1.3.20). Catalysed by ADP-L-glycero-D-manno-heptose 6-epimerase: rfaD (E1956_07445).

CMP-KDO biosynthesis, ribulose-5P => CMP-KDO (module M00063, complete in this genome)
1. D-Ribulose 5-phosphate <=> D-Arabinose 5-phosphate. D-Arabinose 5-phosphate <=> D-Ribulose 5-phosphate (R01530, EC 5.3.1.13). Catalysed by arabinose-5-phosphate isomerase: E1956_01260.
2. D-Arabinose 5-phosphate => 3-Deoxy-D-manno-octulosonate 8-phosphate. 3-Deoxy-D-manno-octulosonate 8-phosphate + Orthophosphate <=> Phosphoenolpyruvate + D-Arabinose 5-phosphate + H2O (R03254, EC 2.5.1.55). Catalysed by 2-dehydro-3-deoxyphosphooctonate aldolase (KDO 8-P synthase): E1956_11985.
3. 3-Deoxy-D-manno-octulosonate 8-phosphate => 3-Deoxy-D-manno-octulosonate. 3-Deoxy-D-manno-octulosonate 8-phosphate + H2O <=> 3-Deoxy-D-manno-octulosonate + Orthophosphate (R03350, EC 3.1.3.45). Catalysed by 3-deoxy-D-manno-octulosonate 8-phosphate phosphatase (KDO 8-P phosphatase): E1956_01265.
4. 3-Deoxy-D-manno-octulosonate => CMP-3-deoxy-D-manno-octulosonate. CTP + 3-Deoxy-D-manno-octulosonate <=> Diphosphate + CMP-3-deoxy-D-manno-octulosonate (R03351, EC 2.7.7.38). Catalysed by 3-deoxy-manno-octulosonate cytidylyltransferase (CMP-KDO synthetase): kdsB (E1956_06290).

dTDP-L-Rha biosynthesis, Glc-1P => dTDP-L-Rha (module M00793, complete in this genome)
1. D-Glucose 1-phosphate => dTDP-glucose. dTTP + D-Glucose 1-phosphate <=> Diphosphate + dTDP-glucose (R02328, EC 2.7.7.24). Catalysed by glucose-1-phosphate thymidylyltransferase: rfbA (E1956_15115).
2. dTDP-glucose => dTDP-4-oxo-6-deoxy-D-glucose. dTDP-glucose <=> dTDP-4-oxo-6-deoxy-D-glucose + H2O (R06513, EC 4.2.1.46). Catalysed by dTDP-glucose 4,6-dehydratase: rfbB (E1956_15120).
3. dTDP-4-oxo-6-deoxy-D-glucose <=> dTDP-4-dehydro-beta-L-rhamnose (R06514, EC 5.1.3.13). Catalysed by dTDP-4-dehydrorhamnose 3,5-epimerase: rfbC (E1956_15110).
4. dTDP-4-dehydro-beta-L-rhamnose => dTDP-L-rhamnose. dTDP-L-rhamnose + NADP+ <=> dTDP-4-dehydro-beta-L-rhamnose + NADPH + H+ (R02777, EC 1.1.1.133). Catalysed by dTDP-4-dehydrorhamnose reductase: E1956_08330, rfbD (E1956_15105).

UDP-GalNAcA biosynthesis, UDP-GlcNAc => UDP-GalNAcA (module M01036, complete in this genome)
1. UDP-N-acetyl-alpha-D-glucosamine => UDP-N-acetyl-2-amino-2-deoxy-D-glucuronate. UDP-N-acetyl-alpha-D-glucosamine + 2 NAD+ + H2O <=> UDP-N-acetyl-2-amino-2-deoxy-D-glucuronate + 2 NADH + 2 H+ (R00421, EC 1.1.1.136). Catalysed by UDP-N-acetyl-D-glucosamine/UDP-N-acetyl-D-galactosamine dehydrogenase: E1956_19750.
2. UDP-N-acetyl-2-amino-2-deoxy-D-glucuronate <=> UDP-N-acetyl-D-galactosaminuronic acid (R08706, EC 5.1.3.45). Catalysed by UDP-N-acetylglucosamine/UDP-N-acetyl-alpha-D-glucosaminouronate 4-epimerase: E1956_19710.
3. From the substrate of step 1: UDP-N-acetyl-alpha-D-glucosamine <=> UDP-N-acetyl-D-galactosamine (R00418, EC 5.1.3.7). Catalysed by UDP-N-acetylglucosamine/UDP-N-acetyl-alpha-D-glucosaminouronate 4-epimerase: E1956_19710.
4. UDP-N-acetyl-D-galactosamine => UDP-N-acetyl-D-galactosaminuronic acid. UDP-N-acetyl-D-galactosamine + 2 NAD+ + H2O <=> UDP-N-acetyl-D-galactosaminuronic acid + 2 NADH + 2 H+ (R06894, EC 1.1.1.-). Catalysed by UDP-N-acetyl-D-glucosamine/UDP-N-acetyl-D-galactosamine dehydrogenase: E1956_19750.

GDP-6-deoxy-Tal biosynthesis, GDP-Man => GDP-6-deoxy-Tal (module M01019, complete in this genome)
1. GDP-mannose => GDP-4-dehydro-6-deoxy-D-mannose. GDP-mannose <=> GDP-4-dehydro-6-deoxy-D-mannose + H2O (R00888, EC 4.2.1.47). Catalysed by GDPmannose 4,6-dehydratase: gmd (E1956_14965), gmd (E1956_17350).
2. GDP-4-dehydro-6-deoxy-D-mannose => GDP-6-deoxy-D-talose. GDP-6-deoxy-D-talose + NAD+ <=> GDP-4-dehydro-6-deoxy-D-mannose + NADH + H+ (R03396, EC 1.1.1.135). Catalysed by GDP-6-deoxy-D-talose 4-dehydrogenase: E1956_17345. Alternatively: GDP-6-deoxy-D-talose + NADP+ <=> GDP-4-dehydro-6-deoxy-D-mannose + NADPH + H+ (R03398, EC 1.1.1.135). Catalysed by GDP-6-deoxy-D-talose 4-dehydrogenase: E1956_17345.

GDP-DDmanHep biosynthesis, sedoheptulose-7P => GDP-DDmanHep (module M01028, partly present)
1. Sedoheptulose 7-phosphate <=> D-glycero-alpha-D-manno-Heptose 7-phosphate (R09769, EC 5.3.1.28). Catalysed by D-sedoheptulose 7-phosphate isomerase: E1956_02155.
2. D-glycero-alpha-D-manno-Heptose 7-phosphate => D-glycero-alpha-D-manno-Heptose 1,7-bisphosphate. Reaction R09770. No gene is listed for this step.
3. D-glycero-alpha-D-manno-Heptose 1,7-bisphosphate => D-glycero-alpha-D-manno-Heptose 1-phosphate. D-glycero-alpha-D-manno-Heptose 1,7-bisphosphate + H2O <=> D-glycero-alpha-D-manno-Heptose 1-phosphate + Orthophosphate (R09771, EC 3.1.3.83). Catalysed by D-glycero-D-manno-heptose 1,7-bisphosphate phosphatase: gmhB.
4. D-glycero-alpha-D-manno-Heptose 1-phosphate => GDP-D-glycero-alpha-D-manno-heptose. Reaction R09772. No gene is listed for this step.

Further reactions
UDP-glucose => UDP-glucuronate. UDP-glucose + H2O + 2 NAD+ <=> UDP-glucuronate + 2 NADH + 2 H+ (R00286, EC 1.1.1.22). Catalysed by UDPglucose 6-dehydrogenase: E1956_05605, E1956_07435, E1956_17300.
Undecaprenyl phosphate alpha-L-Ara4FN => Undecaprenyl phosphate alpha-L-Ara4N. Undecaprenyl phosphate alpha-L-Ara4FN + H2O <=> Undecaprenyl phosphate alpha-L-Ara4N + Formate (R07662, EC 3.5.1.-). Catalysed by undecaprenyl phosphate-alpha-L-ara4FN deformylase: E1956_09860.
CDP-4-dehydro-6-deoxy-D-glucose => CDP-4-dehydro-3,6-dideoxy-D-glucose. CDP-4-dehydro-3,6-dideoxy-D-glucose + NAD+ + H2O <=> CDP-4-dehydro-6-deoxy-D-glucose + NADH + H+ (R03391, EC 1.17.1.1). Catalysed by CDP-4-dehydro-6-deoxyglucose reductase, E3: E1956_06585, E1956_33570.
CDP-4-dehydro-6-deoxy-D-glucose => CDP-4-dehydro-3,6-dideoxy-D-glucose. CDP-4-dehydro-3,6-dideoxy-D-glucose + NADP+ + H2O <=> CDP-4-dehydro-6-deoxy-D-glucose + NADPH + H+ (R03392, EC 1.17.1.1). Catalysed by CDP-4-dehydro-6-deoxyglucose reductase, E3: E1956_06585, E1956_33570.
GDP-4-dehydro-6-deoxy-D-mannose => GDP-L-fucose. GDP-L-fucose + NADP+ <=> GDP-4-dehydro-6-deoxy-D-mannose + NADPH + H+ (R05692, EC 1.1.1.271). Catalysed by GDP-L-fucose synthase: E1956_14955.
D-Mannose 1-phosphate <=> GDP-mannose. GTP + D-Mannose 1-phosphate <=> Diphosphate + GDP-mannose (R00885, EC 2.7.7.13). Catalysed by mannose-1-phosphate guanylyltransferase / mannose-6-phosphate isomerase: E1956_09510, E1956_14985, E1956_15060, E1956_17290.
D-Glucose 1-phosphate <=> UDP-glucose. UTP + D-Glucose 1-phosphate <=> Diphosphate + UDP-glucose (R00289, EC 2.7.7.9). Catalysed by UTP--glucose-1-phosphate uridylyltransferase: galU (E1956_12860), galU (E1956_17380).
N-Acetyl-alpha-D-glucosamine 1-phosphate => UDP-N-acetyl-alpha-D-glucosamine. UTP + N-Acetyl-alpha-D-glucosamine 1-phosphate <=> Diphosphate + UDP-N-acetyl-alpha-D-glucosamine (R00416, EC 2.7.7.23). Catalysed by bifunctional UDP-N-acetylglucosamine pyrophosphorylase / glucosamine-1-phosphate N-acetyltransferase: glmU (E1956_03940), glmU (E1956_15040).

Compounds on the reference map, across all species
UDP-glucose; UDP-N-acetyl-alpha-D-glucosamine; GDP-mannose; D-Glucose 1-phosphate; CMP-N-acetylneuraminate; UDP-glucuronate; D-Ribulose 5-phosphate; UDP-N-acetyl-D-galactosamine; N-Acetylneuraminate; D-Mannose 6-phosphate; GDP-L-fucose; CDP-glucose; D-Mannose 1-phosphate; N-Acetyl-D-mannosamine; dTDP-4-dehydro-beta-L-rhamnose; dTDP-glucose; Ferricytochrome b5; Ferrocytochrome b5; D-Arabinose 5-phosphate; UDP-N-acetyl-D-mannosamine; 3-Deoxy-D-manno-octulosonate; CDP-4-dehydro-6-deoxy-D-glucose; GDP-4-dehydro-6-deoxy-D-mannose; CDP-abequose; UDP-L-rhamnose; UDP-L-iduronate; GDP-6-deoxy-D-talose; GDP-6-deoxy-D-mannose; dTDP-6-deoxy-beta-L-talose; dTDP-L-rhamnose; N-Glycoloyl-neuraminate; CDP-3,6-dideoxy-D-glucose; CDP-3,6-dideoxy-D-mannose; CMP-N-glycoloylneuraminate; UDP-4-dehydro-6-deoxy-D-glucose; CMP-3-deoxy-D-manno-octulosonate; N-Acetyl-D-mannosamine 6-phosphate; dTDP-4-amino-4,6-dideoxy-D-glucose; CDP-4-dehydro-3,6-dideoxy-D-glucose; dTDP-4-amino-4,6-dideoxy-D-galactose; 3-Deoxy-D-manno-octulosonate 8-phosphate; N-Acetyl-alpha-D-glucosamine 1-phosphate; UDP-N-acetyl-2-amino-2-deoxy-D-glucuronate; UDP-2-acetamido-4-dehydro-2,6-dideoxyglucose; UDP-2-acetamido-4-amino-2,4,6-trideoxy-alpha-D-glucose; Sedoheptulose 7-phosphate; dTDP-4-acetamido-4,6-dideoxy-D-glucose; UDP-N-acetyl-D-mannosaminouronate; N-Acetylneuraminate 9-phosphate; ADP-D-glycero-beta-D-manno-heptose; ADP-L-glycero-beta-D-manno-heptose; dTDP-D-fucose; D-glycero-beta-D-manno-Heptose 7-phosphate; D-glycero-beta-D-manno-Heptose 1-phosphate; D-glycero-beta-D-manno-Heptose 1,7-bisphosphate; dTDP-4-oxo-6-deoxy-D-glucose; dTDP-3-oxo-6-deoxy-D-glucose; dTDP-3-amino-3,6-dideoxy-D-glucose; UDP-N-acetyl-D-galactosaminuronic acid; UDP-L-Ara4N; UDP-L-Ara4FN; UDP-L-Ara4O; Undecaprenyl phosphate alpha-L-Ara4FN; Undecaprenyl phosphate alpha-L-Ara4N; CDP-4-dehydro-3,6-dideoxy-D-glucose epimer; CDP-ascarylose; UDP-4-keto-rhamnose; UDP-2,3-diacetamido-2,3-dideoxy-alpha-D-glucuronate; UDP-2,3-diacetamido-2,3-dideoxy-alpha-D-mannuronate; UDP-2-acetamido-2,6-dideoxy-beta-L-arabino-hexos-4-ulose; D-glycero-alpha-D-manno-Heptose 7-phosphate; D-glycero-alpha-D-manno-Heptose 1,7-bisphosphate; D-glycero-alpha-D-manno-Heptose 1-phosphate; GDP-D-glycero-alpha-D-manno-heptose; dTDP-3-amino-3,6-dideoxy-alpha-D-galactopyranose; dTDP-3-dehydro-6-deoxy-alpha-D-galactopyranose; UDP-4-amino-4,6-dideoxy-N-acetyl-beta-L-altrosamine; UDP-2,4-bis(acetamido)-2,4,6-trideoxy-beta-L-altropyranose; 2,4-Bis(acetamido)-2,4,6-trideoxy-beta-L-altropyranose; Pseudaminic acid; CMP-pseudaminic acid; dTDP-3-acetamido-3,6-dideoxy-alpha-D-galactopyranose; UDP-N,N'-diacetylbacillosamine; UDP-2-acetamido-3-amino-2,3-dideoxy-alpha-D-glucuronate; UDP-2-acetamido-2-deoxy-alpha-D-ribo-hex-3-uluronate; dTDP-4-acetamido-4,6-dideoxy-alpha-D-galactose; N,N'-Diacetyllegionaminate; CMP-N,N'-diacetyllegionaminate; 2,4-Diacetamido-2,4,6-trideoxy-D-mannopyranose; GDP-4-dehydro-3,6-dideoxy-alpha-D-mannose; GDP-beta-L-colitose; GDP-4-amino-4,6-dideoxy-alpha-D-mannose; GDP-4-acetamido-4,6-dideoxy-alpha-D-mannose; dTDP-alpha-D-fucofuranose; UDP-2-acetamido-2,6-dideoxy-beta-L-talose; UDP-2-acetamido-2,6-dideoxy-beta-L-lyxo-4-hexulose; UDP-N-acetyl-beta-L-fucosamine; 3-Deoxy-D-glycero-D-galacto-non-2-ulopyranosonate; 3-Deoxy-D-glycero-D-galacto-non-2-ulopyranosonate 9-phosphate; CMP-3-deoxy-D-glycero-D-galacto-non-2-ulopyranosonate; UDP-2-acetamido-2-deoxy-alpha-D-galacturonamide; UDP-2,3-dideoxy-2-acetamido-3-acetamidino-alpha-D-mannuronic acid; UDP-2-acetamido-4-(D-alanylamino)-2,4,6-trideoxy-alpha-D-glucopyranose; UDP-2-acetamido-4-(D-alanylamino)-2,4,6-trideoxy-alpha-D-mannopyranose; 2-Acetamido-4-(D-alanylamino)-2,4,6-trideoxy-D-mannopyranose; 5-N-Acetyl-7-N-(D-alanyl)-legionaminic acid; CMP-5-N-acetyl-7-N-(D-alanyl)-legionaminic acid; UDP-2,4-diacetamido-2,4,6-trideoxy-beta-L-idose; UDP-2,4-diacetamido-2,4,6-trideoxy-beta-L-gulose; 2,4-Diacetamido-2,4,6-trideoxy-beta-L-gulose; 5,7-Diacetamido-3,5,7,9-tetradeoxy-L-glycero-D-galacto-non-2-ulosonic acid; CMP-5,7-diacetamido-3,5,7,9-tetradeoxy-L-glycero-D-galacto-non-2-ulosonic acid; dTDP-3-acetamido-3,6-dideoxy-alpha-D-glucose; UDP-2-acetamido-2,6-dideoxy-alpha-D-galactose; UDP-2-acetamido-2,6-dideoxy-alpha-D-glucose; UDP-2,6-dideoxy-2-acetamidino-beta-L-galactose; UDP-4-amino-4,6-dideoxy-N-acetyl-beta-L-idosamine; GDP-N-formyl-alpha-D-perosamine; UDP-2-acetamido-4-amino-2,4,6-trideoxy-D-galactose; UDP-2-acetamido-2-deoxy-L-altruronic acid; UDP-N-acetyl-alpha-D-xylosamine; UDP-yelosamine

Modules complete in this genome
CMP-KDO biosynthesis, ribulose-5P => CMP-KDO (M00063)
ADP-LDmanHep biosynthesis, sedoheptulose-7P => ADP-LDmanHep (M00064)
dTDP-L-Rha biosynthesis, Glc-1P => dTDP-L-Rha (M00793)
GDP-L-Fuc biosynthesis, GDP-Man => GDP-L-Fuc (M01016)
UDP-GalNAcA biosynthesis, UDP-GlcNAc => UDP-GalNAcA (M01036)
GDP-6-deoxy-Tal biosynthesis, GDP-Man => GDP-6-deoxy-Tal (M01019)

Related pathways
Pentose phosphate pathway; Fructose and mannose metabolism; Amino sugar and nucleotide sugar metabolism; Lipopolysaccharide biosynthesis
